Murein Recycling in Methylobacter marinus A45
Subsystem of EMBL GEMs Methylobacter marinus A45, a genome-scale metabolic model of Methylobacter marinus A45. It holds 24 reactions and 19 genes.
The model file names no subsystems; reactions are grouped by the subsystem or pathway that their identifiers have in BiGG, VMH, KEGG or MetaCyc, so a group may be only a fragment of its pathway.

- H2O + Two disacharide linked murein units, pentapeptide crosslinked tetrapeptide (A2pm->D-ala) (middle of chain) => Two linked disacharide pentapeptide and tetrapeptide murein units (uncrosslinked, middle of chain) in the periplasm. Murein D,D-endopeptidase (murein5px4p) (periplasm), encoded by WP_020160479.1.
- H2O + Three disacharide linked murein units (tetrapeptide crosslinked tetrapeptide (A2pm->D-ala) & tetrapeptide corsslinked tetrapeptide (A2pm->D-ala)) (middle of chain) => Three disacharide linked murein units (tetrapeptide crosslinked tetrapeptide (A2pm->D-ala), one uncrosslinked tetrapaptide) (middle of chain) in the periplasm. Murein D,D-endopeptidase (murein4px4px4p) (periplasm), encoded by WP_020160479.1.
- Three disacharide linked murein units (tetrapeptide crosslinked tetrapeptide (A2pm->D-ala), one uncrosslinked tetrapaptide) (middle of chain) => N-Acetyl-D-glucosamine(anhydrous)N-Acetylmuramyl-tetrapeptide + Two disacharide linked murein units, tetrapeptide corsslinked tetrapeptide (A2pm->D-ala) (middle of chain) in the periplasm. Murein lytic transglycosylase (murein4px4p4p) (periplasm), encoded by WP_020157095.1 or WP_020158608.1 or WP_020158986.1 or WP_020159171.1 or WP_020160349.1 or WP_020161034.1.
- N-Acetyl-D-glucosamine(anhydrous)N-Acetylmuramyl-tetrapeptide [periplasm] + H+ [periplasm] => N-Acetyl-D-glucosamine(anhydrous)N-Acetylmuramyl-tetrapeptide [cytosol] + H+ [cytosol]. GlcNAc-anhMurNAc tetrapeptide transport in via proton symport (periplasm), encoded by WP_020158162.1.
- N-Acetyl-D-glucosamine(anhydrous)N-Acetylmuramyl-tetrapeptide + H2O => L-alanine-D-glutamate-meso-2,6-diaminoheptanedioate-D-alanine + N-Acetyl-D-glucosamine(anhydrous)N-Acetylmuramic acid in the cytosol. N-Acetyl-D-glucosamine(anhydrous)N-Acetylmuramyl-tetrapeptide amidase, encoded by WP_020158210.1.
- L-alanine-D-glutamate-meso-2,6-diaminoheptanedioate-D-alanine + ATP + UDP-N-acetylmuramate => ADP + H+ + Phosphate + UDP-N-acetylmuramoyl-L-alanyl-D-gamma-glutamyl-meso-2,6-diaminopimelate-D-alanine in the cytosol. UDP-N-acetylmuramate:L-alanyl-gamma-D-glutamyl-meso-diaminopimelate-D-alanine ligase, encoded by WP_027147175.1.
- H2O + UDP-N-acetylmuramoyl-L-alanyl-D-gamma-glutamyl-meso-2,6-diaminopimelate-D-alanine => D-Alanine + UDP-N-acetylmuramoyl-L-alanyl-D-gamma-glutamyl-meso-2,6-diaminopimelate in the cytosol. UDP-N-acetylmuramoyl-L-alanyl-D-gamma-glutamyl-meso-2,6-diaminopimelate-D-alanine L,D-carboxypeptidase, no gene assigned.
- N-Acetyl-D-glucosamine(anhydrous)N-Acetylmuramic acid + H2O => N-Acetyl-D-glucosamine + 1,6-anhydrous-N-Acetylmuramate in the cytosol. N-Acetyl-D-glucosamine(anhydrous)N-Acetylmuramyl beta -1,4-N-acetylglucosaminidase, encoded by WP_020157464.1 or WP_020157815.1.
- N-Acetyl-D-glucosamine + ATP => N-Acetyl-D-glucosamine 6-phosphate + ADP + H+ in the cytosol. N-acetylglucosamine kinase (EC 2.7.1.59), no gene assigned.
- 1,6-anhydrous-N-Acetylmuramate + ATP + H2O => N-acetylmuramate 6-phosphate + ADP + H+ in the cytosol. 1,6-anhydrous-N-Acetylmuramate kinase, encoded by WP_020159249.1.
- N-Acetyl-D-glucosamine(anhydrous)N-Acetylmuramyl-tetrapeptide + H2O => N-Acetyl-D-glucosamine + 1,6-anhydrous-N-Acetylmuramyl-tetrapeptide in the cytosol. N-Acetyl-D-glucosamine(anhydrous)N-Acetylmuramyl-tetrapeptide beta -1,4-N-acetylglucosaminidase, encoded by WP_020157464.1 or WP_020157815.1.
- 1,6-anhydrous-N-Acetylmuramyl-tetrapeptide + H2O => L-alanine-D-glutamate-meso-2,6-diaminoheptanedioate-D-alanine + 1,6-anhydrous-N-Acetylmuramate in the cytosol. Anhydrous-N-Acetylmuramyl-tetrapeptide amidase, encoded by WP_020158210.1.
- H2O + Two disacharide linked murein units, tetrapeptide corsslinked tetrapeptide (A2pm->D-ala) (middle of chain) => Two linked disacharide tetrapeptide murein units (uncrosslinked, middle of chain) in the periplasm. Murein D,D-endopeptidase (murein4px4p) (periplasm), encoded by WP_020160479.1.
- Two linked disacharide tetrapeptide murein units (uncrosslinked, middle of chain) => 2 N-Acetyl-D-glucosamine(anhydrous)N-Acetylmuramyl-tetrapeptide in the periplasm. Murein lytic transglycosylase (murein4p4p) (periplasm), encoded by WP_020157095.1 or WP_020158608.1 or WP_020158986.1 or WP_020159171.1 or WP_020160349.1 or WP_020161034.1.
- H2O + Two disacharide linked murein units, pentapeptide corsslinked tripeptide (A2pm->A2pm) (middle of chain) => Two linked disacharide pentapeptide and tripeptide murein units (uncrosslinked, middle of chain) in the periplasm. Murein L,D-endopeptidase (murein5px3p) (periplasm), encoded by WP_020157182.1 or WP_020158167.1 or WP_020159250.1 or WP_020159268.1 or WP_020159269.1.
- Two linked disacharide tetrapeptide and tripeptide murein units (uncrosslinked, middle of chain) => N-Acetyl-D-glucosamine(anhydrous)N-Acetylmuramyl-tripeptide + N-Acetyl-D-glucosamine(anhydrous)N-Acetylmuramyl-tetrapeptide in the periplasm. Murein lytic transglycosylase (murein4p3p) (periplasm), encoded by WP_020157095.1 or WP_020158608.1 or WP_020158986.1 or WP_020159171.1 or WP_020160349.1 or WP_020161034.1.
- N-Acetyl-D-glucosamine(anhydrous)N-Acetylmuramyl-tripeptide + H2O => L-alanine-D-glutamate-meso-2,6-diaminoheptanedioate + N-Acetyl-D-glucosamine(anhydrous)N-Acetylmuramic acid in the periplasm. N-Acetyl-D-glucosamine(anhydrous)N-Acetylmuramyl-tripeptide amidase (periplasm), encoded by WP_020160876.1.
- N-Acetyl-D-glucosamine(anhydrous)N-Acetylmuramic acid [periplasm] + H+ [periplasm] => N-Acetyl-D-glucosamine(anhydrous)N-Acetylmuramic acid [cytosol] + H+ [cytosol]. GlcNAc-anhMurNAc transport in via proton symport (periplasm), encoded by WP_020158162.1.
- N-Acetyl-D-glucosamine(anhydrous)N-Acetylmuramyl-tripeptide [periplasm] + H+ [periplasm] => N-Acetyl-D-glucosamine(anhydrous)N-Acetylmuramyl-tripeptide [cytosol] + H+ [cytosol]. GlcNAc-anhMurNAc tripeptide transport in via proton symport (periplasm), encoded by WP_020158162.1.
- N-Acetyl-D-glucosamine(anhydrous)N-Acetylmuramyl-tripeptide + H2O => L-alanine-D-glutamate-meso-2,6-diaminoheptanedioate + N-Acetyl-D-glucosamine(anhydrous)N-Acetylmuramic acid in the cytosol. N-Acetyl-D-glucosamine(anhydrous)N-Acetylmuramyl-tripeptide amidase, encoded by WP_020158210.1.
- L-alanine-D-glutamate-meso-2,6-diaminoheptanedioate + ATP + UDP-N-acetylmuramate => ADP + H+ + Phosphate + UDP-N-acetylmuramoyl-L-alanyl-D-gamma-glutamyl-meso-2,6-diaminopimelate in the cytosol. UDP-N-acetylmuramate:L-alanyl-gamma-D-glutamyl-meso-diaminopimelate ligase, encoded by WP_027147175.1.
- N-Acetyl-D-glucosamine(anhydrous)N-Acetylmuramyl-tripeptide + H2O => N-Acetyl-D-glucosamine + 1,6-anhydrous-N-Acetylmuramyl-tripeptide in the cytosol. N-Acetyl-D-glucosamine(anhydrous)N-Acetylmuramyl-tripeptide beta -1,4-N-acetylglucosaminidase, encoded by WP_020157464.1 or WP_020157815.1.
- 1,6-anhydrous-N-Acetylmuramyl-tripeptide + H2O => L-alanine-D-glutamate-meso-2,6-diaminoheptanedioate + 1,6-anhydrous-N-Acetylmuramate in the cytosol. Anhydrous-N-Acetylmuramyl-tripeptide amidase, encoded by WP_020158210.1.
- Two linked disacharide tripeptide murein units (uncrosslinked, middle of chain) => 2 N-Acetyl-D-glucosamine(anhydrous)N-Acetylmuramyl-tripeptide in the periplasm. Murein lytic transglycosylase (murein3p3p) (periplasm), encoded by WP_020157095.1 or WP_020158608.1 or WP_020158986.1 or WP_020159171.1 or WP_020160349.1 or WP_020161034.1.